A KEGG organism pathway
Organism: Francisella persica (Prokaryotes > Bacteria > other Gammaproteobacteria > Francisella)
The steps and any description are KEGG's general ones. This genome's genes are matched to them by orthology.

Reaction sequence 1
(1) D-Fructose 6-phosphate <=> D-Mannose 6-phosphate. D-Mannose 6-phosphate <=> D-Fructose 6-phosphate (R00772, EC 5.3.1.8). Catalysed by mannose-6-phosphate isomerase: ACH24_04755.
(2) D-Mannose 6-phosphate <=> D-Mannose 1-phosphate (R01818, EC 5.4.2.8). Catalysed by phosphomannomutase: ACH24_00930.
(3) D-Mannose 1-phosphate => GDP-mannose. GTP + D-Mannose 1-phosphate <=> Diphosphate + GDP-mannose (R00885, EC 2.7.7.13). Catalysed by mannose-1-phosphate guanylyltransferase: ACH24_00790.

Reaction sequence 2
(1) GDP-mannose => GDP-4-dehydro-6-deoxy-D-mannose. GDP-mannose <=> GDP-4-dehydro-6-deoxy-D-mannose + H2O (R00888, EC 4.2.1.47). Catalysed by GDPmannose 4,6-dehydratase: ACH24_00795.
(2) GDP-4-dehydro-6-deoxy-D-mannose => GDP-L-fucose. GDP-L-fucose + NADP+ <=> GDP-4-dehydro-6-deoxy-D-mannose + NADPH + H+ (R05692, EC 1.1.1.271). Catalysed by GDP-L-fucose synthase: ACH24_00800.

Further reactions
* D-Fructose => D-Fructose 6-phosphate. ATP + D-Fructose <=> ADP + D-Fructose 6-phosphate (R00760, EC 2.7.1.4). Catalysed by fructokinase: ACH24_03130.
* D-Fructose 1,6-bisphosphate => D-Fructose 6-phosphate. D-Fructose 1,6-bisphosphate + H2O <=> D-Fructose 6-phosphate + Orthophosphate (R00762, EC 3.1.3.11). Catalysed by fructose-1,6-bisphosphatase II: glpX (ACH24_05075).
* D-Fructose 1,6-bisphosphate <=> D-Glyceraldehyde 3-phosphate. D-Fructose 1,6-bisphosphate <=> Glycerone phosphate + D-Glyceraldehyde 3-phosphate (R01068, EC 4.1.2.13). Catalysed by fructose-bisphosphate aldolase, class II: ACH24_01265.
* D-Glyceraldehyde 3-phosphate <=> Glycerone phosphate (R01015, EC 5.3.1.1). Catalysed by triosephosphate isomerase (TIM): ACH24_06750.
* D-Fructose 1-phosphate <=> Glycerone phosphate + D-Glyceraldehyde (R02568, EC 4.1.2.13). Catalysed by fructose-bisphosphate aldolase, class II: ACH24_01265.

The pathway described above: Fructose and mannose metabolism - Francisella persica
KEGG pathway fper00051
Class: Metabolism > Carbohydrate metabolism

Modules complete in this genome
* GDP-L-Fuc biosynthesis, GDP-Man => GDP-L-Fuc (M01016)
* GDP-Man biosynthesis, Fru-6P => GDP-Man (M01000)
